Peroxisome - Alloalcanivorax dieselolei
KEGG pathway adi04146
Organism: Alloalcanivorax dieselolei (Prokaryotes > Bacteria > other Gammaproteobacteria > Alloalcanivorax)
Derived from the reference map by orthology, which does not show that the pathway is active here.
Class: Cellular Processes > Transport and catabolism

## Genes
* B5T_02328: Alpha-methylacyl-CoA racemase, putative [K01796; EC 5.1.99.4]
* B5T_04216: CoA-transferase family III family protein 12 [K01796; EC 5.1.99.4]
* B5T_00561: AMP-dependent synthetase and ligase [K01897; EC 6.2.1.3]
* fadD3 (B5T_01153): AMP-dependent synthetase and ligase [K01897; EC 6.2.1.3]
* B5T_02060: AMP-dependent synthetase and ligase [K01897; EC 6.2.1.3]
* B5T_03697: AMP-dependent synthetase and ligase [K01897; EC 6.2.1.3]
* fadD (B5T_03813): Long-chain acyl-CoA synthetases (AMP-forming) [K01897; EC 6.2.1.3]
* B5T_04396: AMP-dependent synthetase and ligase [K01897; EC 6.2.1.3]
* B5T_02237: NADH pyrophosphatase zinc ribbon domain family [K03426; EC 3.6.1.22]
* B5T_04118: Malonyl-CoA decarboxylase, putative [K01578; EC 4.1.1.9]
* B5T_02340: FAD linked oxidase [K00803; EC 2.5.1.26]
* icdA (B5T_01981): Isocitrate dehydrogenase [NADP] [K00031; EC 1.1.1.42]
* mvaB (B5T_00093): HMGL-like, putative [K01640; EC 4.1.3.4]
* B5T_04271: Catalase [K03781; EC 1.11.1.6]
* B5T_02908: Superoxide dismutase [K04564; EC 1.15.1.1]
* sodB (B5T_03371): Superoxide dismutase [K04564; EC 1.15.1.1]
